Organism: Panicum hallii ("FIL2")

Inferred computationally, by protein orthology, from the curated rice pathway; names of forms and residue numbers follow that pathway's proteins.

Steps:

Reaction 1: umbelliferone+dimethylallyl-PP->demethylsuberosin+diphosphate
umbelliferone + DMAPP → demethylsuberosin + PPi
Takes place in: cytosol
Enzyme or catalyst: Prenyltransferase, prenyltransferase activity (EC 2.5.1)
Where:
  DMAPP = prenyl diphosphate
  Prenyltransferase = any of Homologues of prenyltransferase (LOC_OS08G29910.1), GQ55_6G092800, GQ55_1G292600, GQ55_9G583300
  Homologues of prenyltransferase (LOC_OS08G29910.1) = any of GQ55_4G250000, GQ55_4G249700, GQ55_1G447600

Members (6): GQ55_1G292600, GQ55_1G447600, GQ55_4G249700, GQ55_4G250000, GQ55_6G092800, GQ55_9G583300

Pathway: Linear furanocoumarin biosynthesis
Plant Reactome R-PHA-1119353; GO: coumarin biosynthetic process (GO:0009805)

Parent pathway: Secondary metabolism